EMBL GEMs Legionella fallonii LLAP 10: Transport, Outer Membrane
Organism: Legionella fallonii LLAP 10
25 reactions and 9 genes.
The model file names no subsystems; reactions are grouped by the subsystem or pathway that their identifiers have in BiGG, VMH, KEGG or MetaCyc, so a group may be only a fragment of its pathway.

- 3,4-Dihydroxybenzoate [extracellular space] ⇌ 3,4-Dihydroxybenzoate [periplasm]. 3,4DHBZt2, encoded by WP_045094389.1.
- 3-Oxoadipate [extracellular space] ⇌ 3-Oxoadipate [periplasm]. 3OXOADPt LPAREN ex RPAREN, no gene assigned.
- 4-Hydroxybenzaldehyde [extracellular space] ⇌ 4-Hydroxybenzaldehyde [periplasm]. 4-hydroxybenzaldehyde transport via diffusion (extracellular to periplasm), encoded by WP_045095138.1 or WP_045097254.1.
- 4-Hydroxybenzoate [extracellular space] ⇌ 4-Hydroxybenzoate [periplasm]. 4-Hydroxybenzoate transport (extracellular), encoded by WP_045095138.1 or WP_045097254.1.
- Arsenate [extracellular space] ⇌ Arsenate [periplasm]. Arsenate transporter (extracellular to periplasm), encoded by WP_045095138.1 or WP_045097254.1.
- Butanol [extracellular space] ⇌ Butanol [periplasm]. Butanol transport via diffusion (extracellular to periplasm), encoded by WP_045095138.1 or WP_045097254.1.
- Benzaldehyde [periplasm] ⇌ Benzaldehyde [extracellular space]. Benzaldehyde transport via diffusion (Extra-organism to periplasm), encoded by WP_045095138.1 or WP_045097254.1.
- Benzoate [extracellular space] ⇌ Benzoate [periplasm]. Benzoate transport via diffusion (extracellular to periplasm), encoded by WP_045095138.1 or WP_045097254.1.
- Dodecanoate (n-C12:0) [extracellular space] → Dodecanoate (n-C12:0) [periplasm]. Fatty acid (dodecanoate) transport via facilitated irreversible diffusion (extracellular to periplasm), encoded by WP_045094888.1 or WP_045095860.1.
- Guanine [extracellular space] ⇌ Guanine [periplasm]. Guanine transport via diffusion (extracellular to periplasm), encoded by WP_045095138.1 or WP_045097254.1.
- Hexadecanoate (n-C16:0) [extracellular space] → Hexadecanoate (n-C16:0) [periplasm]. Hexadecanoate transport via facilitated irreversible diffusion (extracellular to periplasm), encoded by WP_045094888.1 or WP_045095860.1.
- Hexadecenoate (n-C16:1) [extracellular space] → Hexadecenoate (n-C16:1) [periplasm]. Hexadecenoate transport via facilitated irreversible diffusion (extracellular to periplasm), encoded by WP_045094888.1 or WP_045095860.1.
- 4-Hydroxyphenylacetate [extracellular space] ⇌ 4-Hydroxyphenylacetate [periplasm]. 4-hydroxyphenylacetate transport via diffusion (extracellular to periplasm), no gene assigned.
- Isobutyrate [extracellular space] ⇌ Isobutyrate [periplasm]. Isobutyrate transport via diffusion (extracellular to periplasm), encoded by WP_045095138.1 or WP_045097254.1.
- KDO(2)-lipid IV(A) [periplasm] → KDO(2)-lipid IV(A) [extracellular space]. KDO(2)-lipid IV A transport via vector (periplasm to extracellular), no gene assigned.
- Octadecanoate (n-C18:0) [extracellular space] → Octadecanoate (n-C18:0) [periplasm]. Octadecanoate transport via facilitated irreversible diffusion (extracellular to periplasm), encoded by WP_045094888.1 or WP_045095860.1.
- Octadecenoate (n-C18:1) [extracellular space] → Octadecenoate (n-C18:1) [periplasm]. Octadecenoate (n-C18:1) transport via facilitated irreversible diffusion (extracellular to periplasm), encoded by WP_045094888.1 or WP_045095860.1.
- Oxalate [extracellular space] ⇌ Oxalate [periplasm]. Oxalate:Formate antiporter (extracellular to periplasm), encoded by WP_045095138.1 or WP_045097254.1.
- Toluene [extracellular space] ⇌ Toluene [periplasm]. Toluene  outer membrane porin transport, encoded by WP_045095138.1 or WP_045097254.1.
- Tetradecanoate (n-C14:0) [extracellular space] → Tetradecanoate (n-C14:0) [periplasm]. Tetradecanoate transport via facilitated irreversible diffusion (extracellular to periplasm), encoded by WP_045094888.1 or WP_045095860.1.
- Tetradecenoate (n-C14:1) [extracellular space] → Tetradecenoate (n-C14:1) [periplasm]. Tetradecenoate transport via facilitated irreversible diffusion (extracellular to periplasm), encoded by WP_045094888.1 or WP_045095860.1.
- Novobiocin [extracellular space] ⇌ Novobiocin [periplasm]. Novobiocin transport via diffusion (extracellular to periplasm), spontaneous (no gene).
- H+ [periplasm] + Novobiocin [periplasm] → H+ [cytosol] + Novobiocin [extracellular space]. Novobiocin transport via TolC system, encoded by (WP_045094775.1 and WP_045094891.1 and WP_045094892.1) or (WP_045094775.1 and WP_045094892.1 and WP_045094918.1).
- Rifampin [extracellular space] ⇌ Rifampin [periplasm]. Rifampin transport via diffusion (extracellular to periplasm), spontaneous (no gene).
- H+ [periplasm] + Rifampin [periplasm] → H+ [cytosol] + Rifampin [extracellular space]. Rifampin transport via TolC system, encoded by (WP_045094775.1 and WP_045094891.1 and WP_045094892.1) or (WP_045094775.1 and WP_045094892.1 and WP_045094918.1).